Organism: Eutrema salsugineum
Source: PlantRegMap
Method: promoter scan with the factor's binding motif, no further support

Genes with the motif in their promoter (612):
Thhalv10006668m.g Thhalv10000326m.g Thhalv10013628m.g Thhalv10017261m.g Thhalv10025058m.g Thhalv10028986m.g Thhalv10007193m.g Thhalv10010020m.g Thhalv10017045m.g Thhalv10024654m.g Thhalv10004450m.g Thhalv10026169m.g Thhalv10022442m.g Thhalv10011946m.g Thhalv10028085m.g Thhalv10029114m.g Thhalv10023197m.g Thhalv10000080m.g Thhalv10026993m.g Thhalv10003759m.g Thhalv10000350m.g Thhalv10006143m.g Thhalv10027258m.g Thhalv10011963m.g Thhalv10021085m.g
Thhalv10024955m.g Thhalv10013364m.g Thhalv10029147m.g Thhalv10012982m.g Thhalv10005331m.g Thhalv10020810m.g Thhalv10010478m.g Thhalv10018388m.g Thhalv10006991m.g Thhalv10000413m.g Thhalv10027334m.g Thhalv10004843m.g Thhalv10006387m.g Thhalv10027574m.g Thhalv10008359m.g Thhalv10015714m.g Thhalv10004383m.g Thhalv10000025m.g Thhalv10028273m.g Thhalv10021911m.g Thhalv10012010m.g Thhalv10008783m.g Thhalv10002839m.g Thhalv10010456m.g Thhalv10023280m.g
Thhalv10005535m.g Thhalv10005729m.g Thhalv10024625m.g Thhalv10014439m.g Thhalv10029142m.g Thhalv10006005m.g Thhalv10005748m.g Thhalv10024278m.g Thhalv10007225m.g Thhalv10004313m.g Thhalv10016513m.g Thhalv10023090m.g Thhalv10008750m.g Thhalv10008242m.g Thhalv10028689m.g Thhalv10021067m.g Thhalv10015678m.g Thhalv10003672m.g Thhalv10007958m.g Thhalv10029105m.g Thhalv10024500m.g Thhalv10002482m.g Thhalv10018584m.g Thhalv10003593m.g Thhalv10009722m.g
Thhalv10025666m.g Thhalv10017614m.g Thhalv10016889m.g Thhalv10024963m.g Thhalv10013539m.g Thhalv10015245m.g Thhalv10020814m.g Thhalv10004736m.g Thhalv10006503m.g Thhalv10022683m.g Thhalv10006141m.g Thhalv10008160m.g Thhalv10016128m.g Thhalv10028350m.g Thhalv10023571m.g Thhalv10025670m.g Thhalv10006164m.g Thhalv10011819m.g Thhalv10005801m.g Thhalv10008854m.g Thhalv10010943m.g Thhalv10026946m.g Thhalv10019597m.g Thhalv10023027m.g Thhalv10024616m.g
Thhalv10010030m.g Thhalv10013889m.g Thhalv10000790m.g Thhalv10010420m.g Thhalv10024294m.g Thhalv10023982m.g Thhalv10008237m.g Thhalv10024219m.g Thhalv10024564m.g Thhalv10005998m.g Thhalv10014403m.g Thhalv10028897m.g Thhalv10019779m.g Thhalv10000811m.g Thhalv10028163m.g Thhalv10003453m.g Thhalv10022433m.g Thhalv10012968m.g Thhalv10010927m.g Thhalv10019269m.g Thhalv10007131m.g Thhalv10014594m.g Thhalv10018538m.g Thhalv10019647m.g Thhalv10007915m.g
Thhalv10005667m.g Thhalv10001363m.g Thhalv10006335m.g Thhalv10020679m.g Thhalv10004390m.g Thhalv10019438m.g Thhalv10005782m.g Thhalv10012409m.g Thhalv10003565m.g Thhalv10027990m.g Thhalv10011661m.g Thhalv10029101m.g Thhalv10007165m.g Thhalv10022268m.g Thhalv10025169m.g Thhalv10020758m.g Thhalv10015792m.g Thhalv10024661m.g Thhalv10006358m.g Thhalv10014742m.g Thhalv10009486m.g Thhalv10028452m.g Thhalv10008356m.g Thhalv10006729m.g Thhalv10019652m.g
Thhalv10007047m.g Thhalv10010701m.g Thhalv10002442m.g Thhalv10018279m.g Thhalv10014604m.g Thhalv10010103m.g Thhalv10027943m.g Thhalv10027993m.g Thhalv10028129m.g Thhalv10021274m.g Thhalv10016917m.g Thhalv10016190m.g Thhalv10002606m.g Thhalv10021323m.g Thhalv10010224m.g Thhalv10028751m.g Thhalv10006607m.g Thhalv10004526m.g Thhalv10019134m.g Thhalv10019654m.g Thhalv10015544m.g Thhalv10013843m.g Thhalv10021135m.g Thhalv10018106m.g Thhalv10024444m.g
Thhalv10020782m.g Thhalv10013450m.g Thhalv10006355m.g Thhalv10007323m.g Thhalv10016152m.g Thhalv10020647m.g Thhalv10028295m.g Thhalv10027387m.g Thhalv10014093m.g Thhalv10024870m.g Thhalv10003546m.g Thhalv10027927m.g Thhalv10022625m.g Thhalv10011446m.g Thhalv10026303m.g Thhalv10026261m.g Thhalv10025583m.g Thhalv10018543m.g Thhalv10002264m.g Thhalv10025124m.g Thhalv10022724m.g Thhalv10021606m.g Thhalv10012624m.g Thhalv10001043m.g Thhalv10024897m.g
Thhalv10022978m.g Thhalv10023731m.g Thhalv10001584m.g Thhalv10009524m.g Thhalv10022245m.g Thhalv10028004m.g Thhalv10026603m.g Thhalv10015774m.g Thhalv10022703m.g Thhalv10007616m.g Thhalv10011517m.g Thhalv10023773m.g Thhalv10023165m.g Thhalv10002995m.g Thhalv10011590m.g Thhalv10016252m.g Thhalv10019777m.g Thhalv10028655m.g Thhalv10019282m.g Thhalv10014435m.g Thhalv10027021m.g Thhalv10008853m.g Thhalv10016749m.g Thhalv10019403m.g Thhalv10017619m.g
Thhalv10009488m.g Thhalv10016249m.g Thhalv10003008m.g Thhalv10013372m.g Thhalv10017685m.g Thhalv10026084m.g Thhalv10003254m.g Thhalv10018756m.g Thhalv10026422m.g Thhalv10016279m.g Thhalv10018218m.g Thhalv10003808m.g Thhalv10023989m.g Thhalv10004446m.g Thhalv10006684m.g Thhalv10016360m.g Thhalv10019712m.g Thhalv10004219m.g Thhalv10020761m.g Thhalv10008633m.g Thhalv10001623m.g Thhalv10006565m.g Thhalv10024412m.g Thhalv10029424m.g Thhalv10028517m.g
Thhalv10022081m.g Thhalv10003493m.g Thhalv10020486m.g Thhalv10026302m.g Thhalv10006723m.g Thhalv10021677m.g Thhalv10006013m.g Thhalv10010349m.g Thhalv10010337m.g Thhalv10019813m.g Thhalv10004303m.g Thhalv10001286m.g Thhalv10007703m.g Thhalv10018694m.g Thhalv10008271m.g Thhalv10028541m.g Thhalv10007890m.g Thhalv10002744m.g Thhalv10019977m.g Thhalv10020439m.g Thhalv10016271m.g Thhalv10008417m.g Thhalv10018265m.g Thhalv10020369m.g Thhalv10015350m.g
Thhalv10009631m.g Thhalv10020164m.g Thhalv10025137m.g Thhalv10018607m.g Thhalv10026630m.g Thhalv10006114m.g Thhalv10008277m.g Thhalv10001470m.g Thhalv10005255m.g Thhalv10001765m.g Thhalv10018053m.g Thhalv10011811m.g Thhalv10000688m.g Thhalv10020895m.g Thhalv10014346m.g Thhalv10010685m.g Thhalv10028917m.g Thhalv10007793m.g Thhalv10004021m.g Thhalv10001917m.g Thhalv10027789m.g Thhalv10017095m.g Thhalv10016441m.g Thhalv10009178m.g Thhalv10001998m.g
Thhalv10006688m.g Thhalv10024871m.g Thhalv10019618m.g Thhalv10000085m.g Thhalv10020737m.g Thhalv10013075m.g Thhalv10003881m.g Thhalv10028023m.g Thhalv10007566m.g Thhalv10027135m.g Thhalv10022452m.g Thhalv10018984m.g Thhalv10002164m.g Thhalv10009096m.g Thhalv10017256m.g Thhalv10015322m.g Thhalv10029249m.g Thhalv10011911m.g Thhalv10019434m.g Thhalv10027871m.g Thhalv10023416m.g Thhalv10014779m.g Thhalv10018860m.g Thhalv10024025m.g Thhalv10017046m.g
Thhalv10011767m.g Thhalv10014300m.g Thhalv10025662m.g Thhalv10027805m.g Thhalv10027405m.g Thhalv10028449m.g Thhalv10027253m.g Thhalv10026211m.g Thhalv10029177m.g Thhalv10018021m.g Thhalv10014147m.g Thhalv10007328m.g Thhalv10005486m.g Thhalv10019213m.g Thhalv10024298m.g Thhalv10011498m.g Thhalv10007353m.g Thhalv10016239m.g Thhalv10000379m.g Thhalv10023022m.g Thhalv10006864m.g Thhalv10012252m.g Thhalv10005299m.g Thhalv10022970m.g Thhalv10027354m.g
Thhalv10011109m.g Thhalv10006219m.g Thhalv10018339m.g Thhalv10009046m.g Thhalv10004230m.g Thhalv10010332m.g Thhalv10017615m.g Thhalv10001875m.g Thhalv10023110m.g Thhalv10003433m.g Thhalv10003324m.g Thhalv10025908m.g Thhalv10000225m.g Thhalv10015071m.g Thhalv10019866m.g Thhalv10020166m.g Thhalv10025502m.g Thhalv10010039m.g Thhalv10013181m.g Thhalv10004305m.g Thhalv10012118m.g Thhalv10028423m.g Thhalv10004992m.g Thhalv10012239m.g Thhalv10004732m.g
Thhalv10024688m.g Thhalv10017426m.g Thhalv10009237m.g Thhalv10021821m.g Thhalv10000022m.g Thhalv10022705m.g Thhalv10019870m.g Thhalv10012083m.g Thhalv10028854m.g Thhalv10018501m.g Thhalv10016941m.g Thhalv10009964m.g Thhalv10003577m.g Thhalv10012896m.g Thhalv10014107m.g Thhalv10010401m.g Thhalv10022698m.g Thhalv10024421m.g Thhalv10013369m.g Thhalv10005955m.g Thhalv10021903m.g Thhalv10007953m.g Thhalv10022555m.g Thhalv10010509m.g Thhalv10023703m.g
Thhalv10017076m.g Thhalv10028842m.g Thhalv10004744m.g Thhalv10007236m.g Thhalv10027624m.g Thhalv10000200m.g Thhalv10022243m.g Thhalv10006074m.g Thhalv10023569m.g Thhalv10000125m.g Thhalv10011632m.g Thhalv10007568m.g Thhalv10006093m.g Thhalv10004865m.g Thhalv10024974m.g Thhalv10017617m.g Thhalv10017113m.g Thhalv10017003m.g Thhalv10016407m.g Thhalv10005566m.g Thhalv10024093m.g Thhalv10008954m.g Thhalv10007387m.g Thhalv10024510m.g Thhalv10010699m.g
Thhalv10008535m.g Thhalv10013210m.g Thhalv10000412m.g Thhalv10007474m.g Thhalv10012051m.g Thhalv10002907m.g Thhalv10028818m.g Thhalv10019662m.g Thhalv10010986m.g Thhalv10020156m.g Thhalv10000944m.g Thhalv10019174m.g Thhalv10015515m.g Thhalv10003127m.g Thhalv10016119m.g Thhalv10023306m.g Thhalv10027431m.g Thhalv10006798m.g Thhalv10000554m.g Thhalv10025435m.g Thhalv10005027m.g Thhalv10028875m.g Thhalv10003549m.g Thhalv10015836m.g Thhalv10018229m.g
Thhalv10008712m.g Thhalv10007149m.g Thhalv10016497m.g Thhalv10003488m.g Thhalv10016806m.g Thhalv10022023m.g Thhalv10007432m.g Thhalv10011244m.g Thhalv10018733m.g Thhalv10005608m.g Thhalv10003818m.g Thhalv10006832m.g Thhalv10018535m.g Thhalv10016835m.g Thhalv10003599m.g Thhalv10006881m.g Thhalv10004234m.g Thhalv10025317m.g Thhalv10003791m.g Thhalv10014044m.g Thhalv10010383m.g Thhalv10001774m.g Thhalv10007584m.g Thhalv10005104m.g Thhalv10021476m.g
Thhalv10026877m.g Thhalv10005090m.g Thhalv10025459m.g Thhalv10008584m.g Thhalv10005514m.g Thhalv10009724m.g Thhalv10025251m.g Thhalv10023497m.g Thhalv10022058m.g Thhalv10009107m.g Thhalv10023869m.g Thhalv10016154m.g Thhalv10008380m.g Thhalv10026866m.g Thhalv10010436m.g Thhalv10024163m.g Thhalv10016472m.g Thhalv10022179m.g Thhalv10000237m.g Thhalv10006439m.g Thhalv10011737m.g Thhalv10002021m.g Thhalv10007855m.g Thhalv10003758m.g Thhalv10019831m.g
Thhalv10002297m.g Thhalv10000043m.g Thhalv10013016m.g Thhalv10015485m.g Thhalv10006862m.g Thhalv10017947m.g Thhalv10021078m.g Thhalv10028930m.g Thhalv10017553m.g Thhalv10027666m.g Thhalv10023737m.g Thhalv10007542m.g Thhalv10021920m.g Thhalv10025396m.g Thhalv10013018m.g Thhalv10018780m.g Thhalv10004498m.g Thhalv10011750m.g Thhalv10024926m.g Thhalv10006517m.g Thhalv10018918m.g Thhalv10008231m.g Thhalv10003949m.g Thhalv10022362m.g Thhalv10024052m.g
Thhalv10029427m.g Thhalv10007725m.g Thhalv10006835m.g Thhalv10029175m.g Thhalv10020884m.g Thhalv10010357m.g Thhalv10010286m.g Thhalv10023368m.g Thhalv10021528m.g Thhalv10009876m.g Thhalv10021228m.g Thhalv10027502m.g Thhalv10028099m.g Thhalv10000657m.g Thhalv10017369m.g Thhalv10028663m.g Thhalv10020097m.g Thhalv10008601m.g Thhalv10003995m.g Thhalv10024351m.g Thhalv10004867m.g Thhalv10013595m.g Thhalv10017920m.g Thhalv10004897m.g Thhalv10004662m.g
Thhalv10013419m.g Thhalv10016073m.g Thhalv10019201m.g Thhalv10002047m.g Thhalv10006825m.g Thhalv10027323m.g Thhalv10017209m.g Thhalv10017035m.g Thhalv10014273m.g Thhalv10005054m.g Thhalv10009342m.g Thhalv10004746m.g Thhalv10014469m.g Thhalv10025510m.g Thhalv10006402m.g Thhalv10015649m.g Thhalv10027618m.g Thhalv10009484m.g Thhalv10004382m.g Thhalv10009132m.g Thhalv10026992m.g Thhalv10010315m.g Thhalv10013217m.g Thhalv10003038m.g Thhalv10014581m.g
Thhalv10029513m.g Thhalv10020926m.g Thhalv10026889m.g Thhalv10026929m.g Thhalv10006889m.g Thhalv10027693m.g Thhalv10014732m.g Thhalv10022280m.g Thhalv10019038m.g Thhalv10005165m.g Thhalv10002859m.g Thhalv10025823m.g Thhalv10011317m.g Thhalv10020858m.g Thhalv10005952m.g Thhalv10025660m.g Thhalv10015152m.g Thhalv10015830m.g Thhalv10021102m.g Thhalv10017929m.g Thhalv10026857m.g Thhalv10026701m.g Thhalv10018160m.g Thhalv10010477m.g Thhalv10027000m.g
Thhalv10021116m.g Thhalv10025123m.g Thhalv10024964m.g Thhalv10009878m.g Thhalv10029093m.g Thhalv10017000m.g Thhalv10001063m.g Thhalv10005741m.g Thhalv10022476m.g Thhalv10007735m.g Thhalv10023882m.g Thhalv10006523m.g

Regulon: Thhalv10010032m.g targets
